A KEGG organism pathway
Organism: Acetoanaerobium sticklandii (Prokaryotes > Bacteria > Clostridia > Acetoanaerobium)
Derived from the reference map by orthology, which does not show that the pathway is active here.

## Reaction sequence 1 (genes listed for only part of it)
1) L-Aspartate => 4-Phospho-L-aspartate. ATP + L-Aspartate <=> ADP + 4-Phospho-L-aspartate (R00480, EC 2.7.2.4). Catalysed by aspartate kinase: CLOST_1413.
2) 4-Phospho-L-aspartate => L-Aspartate 4-semialdehyde. L-Aspartate 4-semialdehyde + Orthophosphate + NADP+ <=> 4-Phospho-L-aspartate + NADPH + H+ (R02291, EC 1.2.1.11). Catalysed by aspartate-semialdehyde dehydrogenase: asd (CLOST_0016).
3) L-Aspartate 4-semialdehyde => (2S,4S)-4-Hydroxy-2,3,4,5-tetrahydrodipicolinate. L-Aspartate 4-semialdehyde + Pyruvate <=> (2S,4S)-4-Hydroxy-2,3,4,5-tetrahydrodipicolinate + H2O (R10147, EC 4.3.3.7). Catalysed by 4-hydroxy-tetrahydrodipicolinate synthase: dapA (CLOST_1830).
4) (2S,4S)-4-Hydroxy-2,3,4,5-tetrahydrodipicolinate => 2,3,4,5-Tetrahydrodipicolinate. 2,3,4,5-Tetrahydrodipicolinate + NAD+ + H2O <=> (2S,4S)-4-Hydroxy-2,3,4,5-tetrahydrodipicolinate + NADH + H+ (R04198, EC 1.17.1.8). Catalysed by 4-hydroxy-tetrahydrodipicolinate reductase: dapB (CLOST_1829). Alternatively: 2,3,4,5-Tetrahydrodipicolinate + NADP+ + H2O <=> (2S,4S)-4-Hydroxy-2,3,4,5-tetrahydrodipicolinate + NADPH + H+ (R04199, EC 1.17.1.8). Catalysed by 4-hydroxy-tetrahydrodipicolinate reductase: dapB.
5) 2,3,4,5-Tetrahydrodipicolinate => N-Succinyl-2-L-amino-6-oxoheptanedioate. Succinyl-CoA + 2,3,4,5-Tetrahydrodipicolinate + H2O <=> CoA + N-Succinyl-2-L-amino-6-oxoheptanedioate (R04365, EC 2.3.1.117). Catalysed by 2,3,4,5-tetrahydropyridine-2,6-dicarboxylate N-succinyltransferase: CLOST_1828.
6) N-Succinyl-2-L-amino-6-oxoheptanedioate <=> N-Succinyl-LL-2,6-diaminoheptanedioate. N-Succinyl-LL-2,6-diaminoheptanedioate + 2-Oxoglutarate <=> N-Succinyl-2-L-amino-6-oxoheptanedioate + L-Glutamate (R04475, EC 2.6.1.17). Catalysed by acetylornithine/N-succinyldiaminopimelate aminotransferase: astC (CLOST_0136).
7) N-Succinyl-LL-2,6-diaminoheptanedioate => LL-2,6-Diaminoheptanedioate. Reaction R02734. No gene is listed for this step.
8) LL-2,6-Diaminoheptanedioate <=> meso-2,6-Diaminoheptanedioate (R02735, EC 5.1.1.7). Catalysed by diaminopimelate epimerase: dapF (CLOST_1863).
9) meso-2,6-Diaminoheptanedioate => L-Lysine. meso-2,6-Diaminoheptanedioate <=> L-Lysine + CO2 (R00451, EC 4.1.1.20). Catalysed by diaminopimelate decarboxylase: lysA (CLOST_0434).

## Further reactions
  meso-2,6-Diaminoheptanedioate => UDP-N-acetylmuramoyl-L-alanyl-gamma-D-glutamyl-meso-2,6-diaminopimelate. ATP + UDP-N-acetylmuramoyl-L-alanyl-D-glutamate + meso-2,6-Diaminoheptanedioate <=> ADP + Orthophosphate + UDP-N-acetylmuramoyl-L-alanyl-gamma-D-glutamyl-meso-2,6-diaminopimelate (R02788, EC 6.3.2.13). Catalysed by UDP-N-acetylmuramoyl-L-alanyl-D-glutamate--2,6-diaminopimelate ligase: CLOST_1592.
  UDP-N-acetylmuramoyl-L-alanyl-gamma-D-glutamyl-meso-2,6-diaminopimelate => UDP-N-acetylmuramoyl-L-alanyl-D-glutamyl-6-carboxy-L-lysyl-D-alanyl-D-alanine. ATP + UDP-N-acetylmuramoyl-L-alanyl-gamma-D-glutamyl-meso-2,6-diaminopimelate + D-Alanyl-D-alanine <=> ADP + Orthophosphate + UDP-N-acetylmuramoyl-L-alanyl-D-glutamyl-6-carboxy-L-lysyl-D-alanyl-D-alanine (R04617, EC 6.3.2.10). Catalysed by UDP-N-acetylmuramoyl-tripeptide--D-alanyl-D-alanine ligase: murF (CLOST_1899).
  L-Homoserine <=> L-Aspartate 4-semialdehyde. L-Homoserine + NAD+ <=> L-Aspartate 4-semialdehyde + NADH + H+ (R01773, EC 1.1.1.3). Catalysed by homoserine dehydrogenase: CLOST_0901.
  L-Homoserine <=> L-Aspartate 4-semialdehyde. L-Homoserine + NADP+ <=> L-Aspartate 4-semialdehyde + NADPH + H+ (R01775, EC 1.1.1.3). Catalysed by homoserine dehydrogenase: CLOST_0901.

## Compounds on the reference map, across all species
Acetyl-CoA; 2-Oxoglutarate; L-Lysine; L-Aspartate; L-Homoserine; 2-Oxoadipate; L-Aspartate 4-semialdehyde; N6-(L-1,3-Dicarboxypropyl)-L-lysine; LL-2,6-Diaminoheptanedioate; meso-2,6-Diaminoheptanedioate; L-2-Aminoadipate; (R)-2-Hydroxybutane-1,2,4-tricarboxylate; 4-Phospho-L-aspartate; L-2-Amino-6-oxoheptanedioate; 2,3,4,5-Tetrahydrodipicolinate; (Z)-But-1-ene-1,2,4-tricarboxylate; L-2-Aminoadipate 6-semialdehyde; N6-Acetyl-LL-2,6-diaminoheptanedioate; N-Succinyl-LL-2,6-diaminoheptanedioate; N-Succinyl-2-L-amino-6-oxoheptanedioate; UDP-N-acetylmuramoyl-L-alanyl-gamma-D-glutamyl-meso-2,6-diaminopimelate; UDP-N-acetylmuramoyl-L-alanyl-D-glutamyl-6-carboxy-L-lysyl-D-alanyl-D-alanine; alpha-Aminoadipoyl-S-acyl enzyme; N-Acetyl-L-2-amino-6-oxopimelate; L-2-Aminoadipate adenylate; Homoisocitrate; L-Pyrrolysine; LysW-gamma-L-alpha-aminoadipate; LysW-gamma-L-alpha-aminoadipyl 6-phosphate; LysW-gamma-L-alpha-aminoadipate 6-semialdehyde; LysW-gamma-L-lysine; (2S,4S)-4-Hydroxy-2,3,4,5-tetrahydrodipicolinate; (2R,3R)-3-Methylornithine; (2R,3R)-3-Methylornithinyl-N6-lysine; (2R,3R)-3-Methylglutamyl-5-semialdehyde-N6-lysine

Name of this pathway: Lysine biosynthesis - Acetoanaerobium sticklandii
KEGG pathway cst00300
Class: Metabolism > Amino acid metabolism

## Related pathways
  Glycolysis / Gluconeogenesis; Citrate cycle (TCA cycle); Alanine, aspartate and glutamate metabolism; Glycine, serine and threonine metabolism; Lysine degradation; Peptidoglycan biosynthesis; Pyruvate metabolism
